Cellular respiration > oxidative phosphorylation > NADH dehydrogenase complex > non-core modules > beta subcomplex > component NDUFB8
Cardamine hirsuta, MapMan bin assignment (PLAZA 5.0)

Identifier: 2.4.1.4.2.6
Parent bin: Cellular respiration > oxidative phosphorylation > NADH dehydrogenase complex > non-core modules > beta subcomplex

Genes assigned to this bin (1):
- CARHR173780
